MapMan bin: Cell cycle organisation > cytokinesis > endoplasmic reticulum (ER) reorganisation > ER body formation factor (NAIP)
Species: Allium sativum
Database: MapMan bin assignment (PLAZA 5.0)
Identifier: 13.4.5.4
Parent bin: Cell cycle organisation > cytokinesis > endoplasmic reticulum (ER) reorganisation

Genes assigned to this bin (3):
- Asa1G01056
- Asa7G05688
- Asa7G05968
